Pathway: Endocytosis - Hordeum vulgare subsp. vulgare (domesticated barley)
KEGG pathway hvg04144
Organism: Hordeum vulgare subsp. vulgare (domesticated barley) (Eukaryotes > Plants > Monocots > Grass family)
Derived from the reference map by orthology, which does not show that the pathway is active here.
Class: Cellular Processes > Transport and catabolism

Interactions and regulation (reference wiring, genes placed by orthology):
  123407802 [CHMP1] binds 123430989 [CHMP2B].

Genes:
  123395309: 1-phosphatidylinositol-4-phosphate 5-kinase [K00889; EC 2.7.1.68]
  123397828: 1-phosphatidylinositol-4-phosphate 5-kinase [K00889; EC 2.7.1.68]
  123401309: 1-phosphatidylinositol-4-phosphate 5-kinase [K00889; EC 2.7.1.68]
  123409423: 1-phosphatidylinositol-4-phosphate 5-kinase [K00889; EC 2.7.1.68]
  123424917: 1-phosphatidylinositol-4-phosphate 5-kinase [K00889; EC 2.7.1.68]
  123427950: 1-phosphatidylinositol-4-phosphate 5-kinase [K00889; EC 2.7.1.68]
  123446255: 1-phosphatidylinositol-4-phosphate 5-kinase [K00889; EC 2.7.1.68]
  123447331: 1-phosphatidylinositol-4-phosphate 5-kinase [K00889; EC 2.7.1.68]
  123447374: 1-phosphatidylinositol-4-phosphate 5-kinase [K00889; EC 2.7.1.68]
  123448619: 1-phosphatidylinositol-4-phosphate 5-kinase [K00889; EC 2.7.1.68]
  123449097: 1-phosphatidylinositol-4-phosphate 5-kinase [K00889; EC 2.7.1.68]
  123397410: phospholipase D1/2 [K01115; EC 3.1.4.4]
  123397779: phospholipase D1/2 [K01115; EC 3.1.4.4]
  123398059: phospholipase D1/2 [K01115; EC 3.1.4.4]
  123400213: phospholipase D1/2 [K01115; EC 3.1.4.4]
  123404969: phospholipase D1/2 [K01115; EC 3.1.4.4]
  123407044: phospholipase D1/2 [K01115; EC 3.1.4.4]
  123435241: phospholipase D1/2 [K01115; EC 3.1.4.4]
  123440700: phospholipase D1/2 [K01115; EC 3.1.4.4]
  123443052: phospholipase D1/2 [K01115; EC 3.1.4.4]
  123447423: phospholipase D1/2 [K01115; EC 3.1.4.4]
  123448028: phospholipase D1/2 [K01115; EC 3.1.4.4]
  123449129: phospholipase D1/2 [K01115; EC 3.1.4.4]
  123449162: phospholipase D1/2 [K01115; EC 3.1.4.4]
  123404568: dynamin-2A-like [K01528; EC 3.6.5.5]
  123395402: stromal 70 kDa heat shock-related protein, chloroplastic-like [K03283]
  123402646: heat shock cognate 70 kDa protein 2 [K03283]
  123424713: actin related protein 2/3 complex, subunit 5 [K05754]
  123395104: actin related protein 2/3 complex, subunit 4 [K05755]
  123411317: actin related protein 2/3 complex, subunit 3 [K05756]
  123402738: actin related protein 2/3 complex, subunit 1A/1B [K05757]
  123447015: ras-related protein Rab5A-like [K07887]
  123444266: ras-related protein Rab7-like [K07897; EC 3.6.5.2]
  123447142: ras-related protein Rab7-like [K07897; EC 3.6.5.2]
  123448354: ras-related protein Rab7-like [K07897; EC 3.6.5.2]
  123424767: F-actin-capping protein subunit alpha [K10364]
  123448518: F-actin-capping protein subunit beta [K10365]
  123450031: AP-2 complex subunit alpha [K11824]
  123401465: AP-2 complex subunit mu-1 [K11826]
  123396586: AP-2 complex subunit sigma-1 [K11827]
  123447640: AMSH-like ubiquitin thioesterase 3 [K11866; EC 3.4.19.12]
  123449653: vacuolar protein-sorting-associated protein 37 homolog 1-like [K12185]
  123400031: ESCRT-II complex subunit VPS22 [K12188]
  123395325: vacuolar protein sorting-associated protein 25-like [K12189]
  123444009: vacuolar protein sorting-associated protein 25-like [K12189]
  123444676: ESCRT-II complex subunit VPS36 [K12190]
  123430989: charged multivesicular body protein 2B [K12192]
  123450056: charged multivesicular body protein 3 [K12193]
  123407802: charged multivesicular body protein 1 [K12197]
  123432180: programmed cell death 6-interacting protein [K12200]
  123426321: vacuolar protein sorting-associated protein 45 [K12479]
  123403512: ADP-ribosylation factor GTPase-activating protein AGD12-like [K12486]
  123425687: ADP-ribosylation factor GTPase-activating protein AGD5 [K12486]
  123445538: probable ADP-ribosylation factor GTPase-activating protein AGD11 [K12486]
  123401063: ADP-ribosylation factor GTPase-activating protein AGD2-like isoform X1 [K12489]
  123448999: ADP-ribosylation factor GTPase-activating protein 1 [K12492]
  123436162: probable ADP-ribosylation factor GTPase-activating protein AGD8 [K12493]
  123443219: charged multivesicular body protein 7 [K15053]
  123447433: actin-related protein 2 [K17260]
  123451977: ARF guanine-nucleotide exchange factor GNOM-like [K18443]
  123448358: vacuolar protein sorting-associated protein 26A/B [K18466]
  123401358: vacuolar protein sorting-associated protein 29 [K18467]
  123452787: vacuolar protein sorting-associated protein 35 [K18468]
  123428140: maspardin [K19367]
